Clusters of the STRING functional association network
Organism: Meyerozyma guilliermondii ATCC 6260
Each line gives the genes, then the name.

PGUG_00052, PGUG_00855, PGUG_01537, PGUG_04020, PGUG_04329 -> Regulation of mitophagy, and Golgi to plasma membrane protein transport
PGUG_00413, PGUG_00539, PGUG_00672, PGUG_00946, PGUG_01159, PGUG_01915, PGUG_01997, QRI7, PGUG_02586, PGUG_02708, KAE1, PGUG_03053, PGUG_03449, PGUG_03678, PGUG_03753, PGUG_03922, TRM5, PGUG_05247, PGUG_05687, PGUG_05689, PGUG_05691, PGUG_05777, PGUG_05799 -> Mixed, incl. Wybutosine metabolic process, and Nitric oxide metabolic process
PGUG_00539, PGUG_00946, PGUG_01159, PGUG_01915, PGUG_01997, QRI7, PGUG_02708, KAE1, PGUG_03053, PGUG_03678, PGUG_03922, TRM5, PGUG_05687, PGUG_05689, PGUG_05691, PGUG_05777, PGUG_05799 -> Mixed, incl. Wybutosine metabolic process, and Nitric oxide metabolic process
PGUG_00539, PGUG_00946, PGUG_01159, PGUG_01915, PGUG_01997, QRI7, KAE1, PGUG_03053, PGUG_03678, TRM5, PGUG_05777 -> Wybutosine metabolic process, and tRNA threonylcarbamoyladenosine modification
PGUG_01652, PGUG_02717, PGUG_02773, PGUG_02828, PGUG_03374, PGUG_03554, PGUG_04017, PGUG_04456, PGUG_04777, PGUG_04851 -> Peptidase C19, ubiquitin carboxyl-terminal hydrolase, and OTU domain
PGUG_00946, PGUG_01159, QRI7, KAE1, PGUG_03053, PGUG_03678 -> tRNA threonylcarbamoyladenosine modification, and Chromatin DNA binding
PGUG_00539, PGUG_01915, PGUG_01997, TRM5, PGUG_05777 -> Wybutosine metabolic process
PGUG_02708, PGUG_03922, PGUG_05687, PGUG_05689, PGUG_05799 -> Nitric oxide metabolic process, and RutC-like superfamily
PGUG_02717, PGUG_02828, PGUG_03554, PGUG_04456, PGUG_04777 -> Ubiquitin specific protease, conserved site
PGUG_00413, PGUG_00672, PGUG_03449, PGUG_03753, PGUG_05247 -> RMND1/Sif2-Sif3/Mrx10, DUF155, and Regulation of response to DNA damage stimulus
PGUG_00261, SEY1, PGUG_00829, PGUG_00988, PGUG_01278, PGUG_01399, PGUG_01840, PGUG_01842, PGUG_01972, PGUG_02439, PGUG_02835, PGUG_03099, PGUG_03403, PGUG_03405, AIM24, PGUG_03710, PGUG_03760, PGUG_04010, PGUG_04560, PGUG_04710, PGUG_04808, PGUG_05412, PGUG_05590, PGUG_05745, PGUG_05841 -> Mixed, incl. Endoplasmic reticulum organization, and Oxysterol-binding protein
PGUG_00261, PGUG_00988, PGUG_01278, PGUG_01972, PGUG_03099, PGUG_03403, PGUG_03405, AIM24, PGUG_03710, PGUG_04010, PGUG_04560, PGUG_04710, PGUG_04808, PGUG_05412, PGUG_05745 -> Mixed, incl. Cortical endoplasmic reticulum, and Tricalbin
PGUG_00988, PGUG_01972, PGUG_03099, PGUG_03710, PGUG_04560, PGUG_04710 -> Tricalbin, and Oxysterol-binding protein
PGUG_00261, PGUG_01278, PGUG_03403, PGUG_03405, PGUG_05745 -> Mixed, incl. Oxysterol-binding protein, and Regulation of cell size
SEY1, PGUG_00829, PGUG_01399, PGUG_01840, PGUG_01842, PGUG_02439, PGUG_02835, PGUG_03760, PGUG_05590, PGUG_05841 -> Endoplasmic reticulum tubular network organization, and Fat storage-inducing transmembrane protein
SEY1, PGUG_00829, PGUG_01399, PGUG_02439, PGUG_05590 -> Endoplasmic reticulum tubular network organization
PGUG_01132, PGUG_02529, PGUG_03372, PGUG_03479, PGUG_03713, PGUG_04694, PGUG_05016, PGUG_05044, PGUG_05264, PGUG_05265, PGUG_05752 -> Mixed, incl. PPR repeat, and Galactose oxidase/kelch, beta-propeller
PGUG_03479, PGUG_04694, PGUG_05016, PGUG_05265, PGUG_05752 -> Mixed, incl. Galactose oxidase/kelch, beta-propeller, and Cellular response to nitrogen compound
PGUG_01132, PGUG_02529, PGUG_03372, PGUG_03713, PGUG_05044 -> PPR repeat, and Regulation of mitochondrial translation
PGUG_00141, PGUG_00325, PGUG_00634, PGUG_01009, PGUG_01124, PGUG_01208, PGUG_01456, PGUG_01660, PGUG_01661, PGUG_01666, PGUG_01674, PGUG_01747, PGUG_01805, PGUG_01841, PGUG_02019, PGUG_02484, PGUG_02509, PGUG_03271, PGUG_03366, PGUG_03837, PGUG_03838, PGUG_03892, PGUG_04116, PGUG_04286, PGUG_04320, PGUG_04616, PGUG_04949, PGUG_05911 -> Mixed, incl. Glutathione conjugation, and Regulation of nucleotide biosynthetic process
PGUG_00325, PGUG_00634, PGUG_01124, PGUG_01208, PGUG_01456, PGUG_01666, PGUG_01747, PGUG_02019, PGUG_03366, PGUG_03837, PGUG_03838, PGUG_04286, PGUG_04320, PGUG_04616 -> Glutathione conjugation, and Acetylesterase activity
PGUG_00325, PGUG_01747, PGUG_02019, PGUG_03837, PGUG_03838, PGUG_04320 -> Mixed, incl. Spermine transport, and Acetylesterase activity
